A KEGG organism pathway
Organism: Gordonia bronchialis (Prokaryotes > Bacteria > Actinomycetota > Gordonia)
Projected from a reference pathway through KEGG orthologs, so not all of it need apply to this organism.

Reactions:
- Urea => CO2. Urea + H2O <=> CO2 + 2 Ammonia (R00131, EC 3.5.1.5). Catalysed by urease subunit alpha: Gbro_2755; urease subunit beta: Gbro_2756; urease subunit gamma: Gbro_2757.
- Urea => Urea-1-carboxylate. ATP + Urea + HCO3- <=> ADP + Orthophosphate + Urea-1-carboxylate (R00774, EC 6.3.4.6). Catalysed by urea/guanidine carboxylase: Gbro_3888.
- Urea-1-carboxylate => CO2. Urea-1-carboxylate + H2O <=> 2 CO2 + 2 Ammonia (R00005, EC 3.5.1.54). Catalysed by allophanate hydrolase: Gbro_3887.
- Urea => HCO3-. Urea + 2 H2O <=> HCO3- + 2 Ammonia (R13420, EC 3.5.1.5). Catalysed by urease subunit alpha: Gbro_2755; urease subunit beta: Gbro_2756; urease subunit gamma: Gbro_2757.
- ATP + Guanidine + HCO3- <=> ADP + Orthophosphate + Carboxyguanidine (R13626, EC 6.3.4.26). Catalysed by urea/guanidine carboxylase: Gbro_3888.
- Carboxyguanidine + H2O <=> Urea-1-carboxylate + Ammonia (R13628, EC 3.5.1.140). Catalysed by carboxyguanidine deiminase: Gbro_3890; carboxyguanidine deiminase: Gbro_3889.

This pathway is Atrazine degradation - Gordonia bronchialis.
KEGG pathway gbr00791
Class: Metabolism > Xenobiotics biodegradation and metabolism
